L-alanine degradation via dehydrogenase pathway in Mycobacteroides chelonae

Class: Amino-acid degradation. Proteins placed by automatic annotation (unreviewed entries).

Sub-pathway: NH(3) and pyruvate from L-alanine
Step 1 of 1: alanine dehydrogenase (EC 1.4.1.1). Genes: BKG84_23400 (A0A1S1LV97)
  L-alanine + NAD(+) + H2O = pyruvate + NH4(+) + NADH + H(+) [RHEA:18405]
